DTDP-L-rhamnose biosynthesis in Actinoplanes utahensis

Class: Carbohydrate biosynthesis. Proteins placed by automatic annotation (unreviewed entries).

Member: dTDP-4-dehydrorhamnose 3,5-epimerase (EC 5.1.3.13). Genes: MB27_42360 (A0A0A6U9L6), MB27_34635 (A0A0A6X046)
  dTDP-4-dehydro-6-deoxy-alpha-D-glucose = dTDP-4-dehydro-beta-L-rhamnose [RHEA:16969]
Other members. Genes: MB27_34650 (A0A0A6UDB4)
